Organism: Mus musculus (translated from human by orthology)
Evidence: text mining, prediction, high-throughput screens or automatic expansion of pathway diagrams; not curated as such by hand

Text-mined or predicted regulation:
1. Transcription factors without a cited paper, each regulates transcription of [this gene product]: Cebpa, Ctcf, Egr1, Esr1, Ets1, Fos, Foxa1, Gata2, Gata3, Hnf4a, Prdm14, Stat1, Tal1, Tfap2c, Znf263 [PAZAR, DoRothEA confidence D]; E2f1, Pax5 [ENCODE-proximal]; E2f4, Spi1 [ARACNe-GTEx, PAZAR, DoRothEA confidence D]; Fli1, Klf1, Sox9, Tcf3, Tead2 [ReMap, DoRothEA confidence D]

Target: Macroh2a1
Identifier: Q9QZQ8
Protein name: Core histone macro-H2A.1